# RIG-I-like receptor signaling pathway - Natator depressus (flatback sea turtle)
KEGG pathway nds04622
Organism: Natator depressus (flatback sea turtle) (Eukaryotes > Animals > Reptiles > Testudines)
Genes are placed on KEGG's reference pathway by orthology. The organism may not use every step.
Only part of this genome's gene assignments is listed here.
Class: Organismal Systems > Immune system

Interactions and regulation (reference wiring, genes placed by orthology):
- Key: -> activation, -| inhibition, => induced expression, =| repressed expression, --- binding, -+- dissociation, ..> indirect effect, -/- lost interaction, ... state change.
- TRIM25/141998814 [TRIM25] -> RIGI (ubiquitination)
- the complex of ATG5 + ATG12 --- RIGI
- DDX3X --- TBK1
- PIN1 --- IRF3
- IRF3 => 141987967 [IFNA]/141987979 [IFNA]
- ADAR -| RNA
- TKFC -| IFIH1
- TRADD --- TRAF3; TANK; the complex of FADD + 141982656 [RIPK1]
- TRAF3 --- TANK
- the complex of TANK + AZI2 -> IKBKG
- the complex of TBK1 + IKBKG -> IRF3; IRF7 (phosphorylation)
- IRF7 => 141987967 [IFNA]/141987979 [IFNA]
- TRAF2 -> MAP3K7
- MAP3K7 -> NFKB1/RELA; MAPK14 group (MAPK14, MAPK13, MAPK12, 141980774 [P38]) (indirect effect)
- NFKB1/RELA => 141987967 [IFNA]/141987979 [IFNA]; TNF; IL12A/IL12B/141987006 [IL12B]; 141985749 [CXCL10]
- FADD -> CASP10
- CASP10 -> the complex of CHUK + IKBKB + IKBKG (indirect effect)
- IKBKB phosphorylates NFKBIB/NFKBIA
- NFKBIB/NFKBIA -+- NFKB1/RELA

Genes:
- TKFC (141988721): triose/dihydroxyacetone kinase / FAD-AMP lyase (cyclizing) [K00863; EC 2.7.1.28, 2.7.1.29, 4.6.1.15]
- FADD (141990035): FAS-associated death domain protein [K02373]
- NFKB1 (141986307): nuclear factor NF-kappa-B p105 subunit [K02580]
- NFKBIB (141976781): NF-kappa-B inhibitor beta [K02581]
- 141982656: receptor-interacting serine/threonine-protein kinase 1 [K02861; EC 2.7.11.1]
- TNF (141998265): tumor necrosis factor superfamily, member 2 [K03156]
- TRADD (141996493): tumor necrosis factor receptor type 1-associated DEATH domain protein [K03171]
- TRAF2 (141999857): TNF receptor-associated factor 2 [K03173; EC 2.3.2.27]
- TRAF3 (141989510): TNF receptor-associated factor 3 [K03174]
- TRAF6 (141990043): TNF receptor-associated factor 6 [K03175; EC 2.3.2.27]
- CASP10 (141995626): caspase 10 [K04400; EC 3.4.22.63]
- MAP3K7 (141984759): mitogen-activated protein kinase kinase kinase 7 [K04427; EC 2.7.11.25]
- MAPK10 (141986243): mitogen-activated protein kinase 8/9/10 (c-Jun N-terminal kinase) [K04440; EC 2.7.11.24]
- MAPK8 (141990847): mitogen-activated protein kinase 8/9/10 (c-Jun N-terminal kinase) [K04440; EC 2.7.11.24]
- MAPK9 (141991920): mitogen-activated protein kinase 8/9/10 (c-Jun N-terminal kinase) [K04440; EC 2.7.11.24]
- MAPK14 (141975772): p38 MAP kinase [K04441; EC 2.7.11.24]
- MAPK13 (141975829): p38 MAP kinase [K04441; EC 2.7.11.24]
- 141980774: p38 MAP kinase [K04441; EC 2.7.11.24]
- MAPK12 (141980776): p38 MAP kinase [K04441; EC 2.7.11.24]
- CHUK (141990870): inhibitor of nuclear factor kappa-B kinase subunit alpha [K04467; EC 2.7.11.10]
- NFKBIA (141990128): NF-kappa-B inhibitor alpha [K04734]
- RELA (141991431): transcription factor p65 [K04735]
- IL12A (141993397): interleukin 12A [K05406]
- TBK1 (141980667): TANK-binding kinase 1 [K05410; EC 2.7.11.10]
- IRF3 (141976588): interferon regulatory factor 3 [K05411]
- 141987967: interferon beta-like [K05414]
- 141987979: interferon beta-like [K05414]
- 141987006: interleukin 12B [K05425]
- IL12B (141992663): interleukin 12B [K05425]
- IKBKB (141978109): inhibitor of nuclear factor kappa-B kinase subunit beta [K07209; EC 2.7.11.10]
- IKBKG (141976551): inhibitor of nuclear factor kappa-B kinase subunit gamma [K07210]
- ATG12 (141987557): ubiquitin-like protein ATG12 [K08336]
- ATG5 (141984796): autophagy-related protein 5 [K08339]
- IRF7 (141989958): interferon regulatory factor 7 [K09447]
- PIN1 (141975018): peptidyl-prolyl cis-trans isomerase NIMA-interacting 1 [K09578; EC 5.2.1.8]
- 141998814: tripartite motif-containing protein 25 [K10652; EC 2.3.2.27]
- TRIM25 (141998932): tripartite motif-containing protein 25 [K10652; EC 2.3.2.27]
- DDX3X (141996751): ATP-dependent RNA helicase DDX3X [K11594; EC 5.6.2.7]
- RIGI (141987763): ATP-dependent RNA helicase DDX58 [K12646; EC 5.6.2.6]
- IFIH1 (141995921): interferon-induced helicase C domain-containing protein 1 [K12647; EC 5.6.2.6]
- TANK (141995910): TRAF family member-associated NF-kappa-B activator [K12650]
- AZI2 (141982995): 5-azacytidine-induced protein 2 [K12651]
- NLRX1 (141975847): NLR family member X1 [K12653]
- 141985749: C-X-C motif chemokine 10 [K12671]
- ADAR (141977322): double-stranded RNA-specific adenosine deaminase [K12968; EC 3.5.4.37]
- 141983506: NFX1-type zinc finger-containing protein 1 [K27391]
- ZNFX1 (141997368): NFX1-type zinc finger-containing protein 1 [K27391]
